Aromatic Compound degradation in Hyphomonas atlantica 22II1 22F38
Subsystem of EMBL GEMs Hyphomonas atlantica 22II1 22F38, a genome-scale metabolic model of Hyphomonas atlantica 22II1 22F38. It holds 9 reactions and 2 genes.
The model file names no subsystems; reactions are grouped by the subsystem or pathway that their identifiers have in BiGG, VMH, KEGG or MetaCyc, so a group may be only a fragment of its pathway.

- NAD+ + 3-Hydroxypimelyl-CoA ⇌ H+ + NADH + 3-Oxopimeloyl-CoA in the cytosol. 3-hydroxypimeloyl-CoA dehydrogenase (EC 1.1.1.35), encoded by ACXAH5_RS07105 [WP_035547923_1].
- CoA + 3-Oxopimeloyl-CoA ⇌ Acetyl-CoA + 5 H+ + Glutaryl-CoA in the cytosol. Oxopimelylcoa:glutarylcoa acyltransferase (EC 2.3.1.16), encoded by WP_035550710.1.
- CoA + 4 H+ + O-Succinylbenzoyl-CoA ⇌ Succinyl-CoA + Benzoyl-CoA in the cytosol. Benzoylsuccinyl-CoA thiolase, no gene assigned.
- 6 H+ [periplasm] + Benzoyl-CoA [cytosol] + Ferredoxin (reduced form 4:2) [cytosol] ⇌ 4 H+ [cytosol] + Cyclohexa-1,5-dienecarbonyl-CoA [cytosol] + Ferredoxin (oxidized form 4:2) [cytosol]. BenzoylCoA reductase (Ech associated, periplasm) 6 protons, no gene assigned.
- H2O + Cyclohexa-1,5-dienecarbonyl-CoA ⇌ 6-Hydroxycyclohex-1-ene-1-carboxyl-CoA in the cytosol. Cyclohexa-1,5-dienecarbonyl-CoA hydro-lyase (EC 4.2.1.100), no gene assigned.
- NAD+ + 6-Hydroxycyclohex-1-ene-1-carboxyl-CoA ⇌ 5 H+ + NADH + 6-oxocyclohex-1-ene-1-carboxyl-CoA in the cytosol. 6-hydroxycyclohex-1-ene-1-carbonyl CoA dehydrogenase (EC 1.1.1.368), no gene assigned.
- 4 H+ + Succinyl-CoA + Benzoate ⇌ Succinate + Benzoyl-CoA in the cytosol. Succinyl:benzoate CoA transferase, no gene assigned.
- P-Cresol [periplasm] ⇌ P-Cresol [extracellular space]. P-cresol transport vis diffusion (extra-organism to periplasm), no gene assigned.
- 3-Hydroxypimelyl-CoA → 4 H+ + 2 H2O + 6-oxocyclohex-1-ene-1-carboxyl-CoA in the cytosol. 6-oxo-cyclohex-1-ene-carbonyl-CoA hydrolase (EC 3.7.1.21), no gene assigned.

Genes: ACXAH5_RS07105, WP_035550710.1